Clusters of the STRING functional association network
Organism: Bacillus halotolerans

Mixed, incl. Bacterial protein of unknown function (DUF881), and Mechanosensitive ion channel: yfkAB, AU385_00410, AU385_07255, AU385_09070, AU385_09075, AU385_09080, AU385_09580, AU385_09585, nrdR, AU385_14380, ytxC, AU385_19655
Bacterial protein of unknown function (DUF881), and 3D domain: AU385_07255, AU385_09070, AU385_09075, AU385_09080, AU385_09585
3-dehydroquinate dehydratase activity, and Peptidyl-glutamine methylation: AU385_16170, AU385_16175, aroQ, AU385_16190, aroD
Mostly uncharacterized, incl. Horizontal gene transfer, and DNA replication, synthesis of RNA primer: AU385_00070, AU385_00495, rpoE, AU385_04825, AU385_04830, AU385_07155, AU385_07160, AU385_07165, AU385_07205, AU385_07215, AU385_08195, rsmD, AU385_09205, AU385_09210, AU385_09285, AU385_09620, AU385_09670, pepF, AU385_11010, mecA, AU385_11020, AU385_11025, spxA, AU385_11585, AU385_11755, AU385_11760, AU385_11765, AU385_12980, AU385_13190, pcrB, ezrA, AU385_14185, AU385_14370, AU385_14375, AU385_14650, AU385_15085, AU385_15920, AU385_16805, AU385_16905, AU385_16910, AU385_17130, AU385_17135, AU385_17160, AU385_17245, recU, AU385_17320, gpsB, ugtP, AU385_18320, AU385_19510, ytkD, AU385_20325, AU385_20335, AU385_20340, AU385_20345, AU385_20350
Mostly uncharacterized, incl. DNA replication, synthesis of RNA primer, and Lipoteichoic acid metabolic process: AU385_00070, AU385_00495, rpoE, AU385_07155, AU385_07160, AU385_07165, AU385_07205, AU385_07215, AU385_08195, rsmD, AU385_09205, AU385_09210, AU385_09285, AU385_09620, AU385_09670, AU385_11010, spxA, AU385_11585, AU385_11755, AU385_11760, AU385_11765, AU385_12980, AU385_13190, pcrB, ezrA, AU385_14185, AU385_14370, AU385_14375, AU385_14650, AU385_15085, AU385_15920, AU385_16805, AU385_16905, AU385_16910, AU385_17130, AU385_17135, AU385_17160, AU385_17245, recU, AU385_17320, gpsB, ugtP, AU385_18320, AU385_19510, ytkD, AU385_20325, AU385_20335, AU385_20340, AU385_20345, AU385_20350
Mostly uncharacterized, incl. DNA replication, synthesis of RNA primer, and Lipoteichoic acid metabolic process: AU385_00495, rpoE, AU385_07155, AU385_07160, AU385_07165, rsmD, AU385_09205, AU385_09620, AU385_09670, AU385_11010, spxA, AU385_11755, AU385_11760, AU385_11765, AU385_13190, ezrA, AU385_14185, AU385_14370, AU385_14375, AU385_14650, AU385_15085, AU385_15920, AU385_16805, AU385_16910, AU385_17130, AU385_17135, AU385_17245, recU, AU385_17320, gpsB, ugtP, AU385_18320, AU385_19510, AU385_20325
Mixed, incl. DNA replication, synthesis of RNA primer, and Lipoteichoic acid metabolic process: AU385_00495, rpoE, AU385_09620, AU385_09670, AU385_11010, spxA, AU385_11755, AU385_11760, AU385_11765, AU385_13190, ezrA, AU385_14185, AU385_14370, AU385_14375, AU385_14650, AU385_15920, AU385_16805, AU385_16910, AU385_17130, AU385_17135, AU385_17245, recU, gpsB, ugtP, AU385_18320, AU385_19510, AU385_20325
Mostly uncharacterized, incl. DNA replication, synthesis of RNA primer, and DivIVA protein: rpoE, AU385_09620, AU385_09670, AU385_11010, spxA, AU385_13190, ezrA, AU385_14185, AU385_14370, AU385_14375, AU385_14650, AU385_15920, AU385_16805, AU385_16910, AU385_17130, AU385_17135, AU385_17245, recU, gpsB, AU385_19510, AU385_20325
Mostly uncharacterized, incl. DNA alkylation, and Tetratricopeptide repeat: AU385_09620, AU385_09670, AU385_11010, AU385_13190, AU385_14185, AU385_14650, AU385_16805, AU385_16910, AU385_17130, AU385_17135, AU385_20325
Mixed, incl. DNA alkylation, and Tetratricopeptide repeat: AU385_11010, AU385_14185, AU385_14650, AU385_16805, AU385_16910, AU385_17130
Mixed, incl. DNA replication, synthesis of RNA primer, and DivIVA protein: rpoE, spxA, ezrA, AU385_14370, AU385_14375, AU385_15920, AU385_17245, recU, gpsB, AU385_19510
Mixed, incl. DivIVA protein, and Recombination protein U: ezrA, AU385_15920, recU, gpsB, AU385_19510
Mixed, incl. Haloacid dehalogenase-like hydrolase, and Methyltransferase small domain: AU385_07155, AU385_07160, AU385_07165, rsmD, AU385_09205
Mixed, incl. Control of competence regulator ComK, YlbF/YmcA, and Protein of unknown function (DUF1450): AU385_00070, AU385_07205, AU385_07215, AU385_08195, AU385_09210, AU385_09285, AU385_11585, AU385_12980, pcrB, AU385_16905, AU385_17160, ytkD
Mixed, incl. Control of competence regulator ComK, YlbF/YmcA, and Protein of unknown function (DUF1450): AU385_07205, AU385_07215, AU385_08195, AU385_09210, AU385_09285, AU385_16905
Mixed, incl. LexA-binding, inner membrane-associated putative hydrolase, and 8-oxo-7,8-dihydrodeoxyguanosine triphosphate pyrophosphatase activity: AU385_00070, AU385_11585, AU385_12980, pcrB, AU385_17160, ytkD
Mostly uncharacterized, incl. Chromosome organization, and Lysin motif: AU385_00005, AU385_00110, AU385_00200, AU385_00400, AU385_00445, AU385_04340, AU385_04645, racA, AU385_05085, AU385_05090, AU385_05095, AU385_05850, AU385_07525, AU385_09310, AU385_09785, AU385_10845, AU385_10850, AU385_10855, AU385_10980, AU385_11205, hmoB, hpr, AU385_11850, AU385_11880, AU385_11885, AU385_12340, AU385_13020, AU385_13025, AU385_14845, AU385_15070, AU385_15245, AU385_15250, AU385_15880, AU385_15895, AU385_15900, AU385_16760, ypjB, AU385_17230, AU385_17255, AU385_17285, AU385_17300, AU385_17310, AU385_17315, AU385_17435, AU385_19235, AU385_19280, AU385_19525, AU385_19530, yneA, AU385_19980, AU385_19985, AU385_20095, AU385_20250
Mostly uncharacterized, incl. Chromosome organization, and Lysin motif: AU385_00005, AU385_00110, AU385_00200, AU385_00400, AU385_00445, AU385_04340, AU385_04645, racA, AU385_05085, AU385_05090, AU385_05095, AU385_05850, AU385_07525, AU385_09310, AU385_09785, AU385_10980, hpr, AU385_11880, AU385_11885, AU385_12340, AU385_15070, AU385_15245, AU385_15250, AU385_15880, AU385_15895, AU385_15900, AU385_16760, ypjB, AU385_17255, AU385_17285, AU385_17300, AU385_17310, AU385_17315, AU385_17435, AU385_19235, AU385_19525, AU385_19530, yneA, AU385_19980, AU385_19985, AU385_20095, AU385_20250
Mostly uncharacterized, incl. Chromatin remodeling, and Sporulation: AU385_00005, AU385_00110, AU385_00200, AU385_00400, AU385_00445, AU385_04340, AU385_04645, racA, AU385_05085, AU385_05090, AU385_05095, AU385_05850, AU385_07525, AU385_09310, AU385_09785, AU385_10980, hpr, AU385_11880, AU385_12340, AU385_15070, AU385_15245, AU385_15250, AU385_15880, AU385_15895, AU385_15900, ypjB, AU385_17255, AU385_17285, AU385_17435, AU385_19235, AU385_19980, AU385_19985, AU385_20095, AU385_20250
Mostly uncharacterized, incl. Sporulation, and lysyl-tRNA aminoacylation: AU385_04645, racA, AU385_05850, AU385_09785, AU385_10980, hpr, AU385_11880, AU385_12340, AU385_15070, AU385_15245, AU385_15250, AU385_15895, AU385_15900, ypjB, AU385_17255, AU385_17285, AU385_17435, AU385_19235, AU385_19980, AU385_19985
Mixed, incl. lysyl-tRNA aminoacylation, and Tetratricopeptide repeat: AU385_05850, AU385_09785, AU385_12340, AU385_15070, AU385_15245, AU385_15250, AU385_17285, AU385_17435
Mixed, incl. MerR HTH family regulatory protein, and Protein of unknown function (DUF1189): racA, AU385_15895, AU385_15900, ypjB, AU385_17255, AU385_19235
Mostly uncharacterized, incl. Protein of unknown function (DUF1450), and Acyltransferase family: AU385_00005, AU385_00110, AU385_00200, AU385_00400, AU385_00445, AU385_04340, AU385_07525, AU385_09310, AU385_15880, AU385_20095, AU385_20250
Mixed, incl. Protein of unknown function (DUF1450), and Acyltransferase family: AU385_00200, AU385_00445, AU385_04340, AU385_07525, AU385_15880
Mixed, incl. Transcription regulation: AU385_00005, AU385_00110, AU385_00400, AU385_09310, AU385_20250
Mixed, incl. Prolyl oligopeptidase family, and Protein of unknown function (DUF1360): AU385_11205, hmoB, AU385_11850, AU385_13020, AU385_13025, AU385_14845, AU385_17230, AU385_19280
Mixed, incl. Phosphate ion binding, and rRNA (guanine-N7)-methylation: rnpA, mnmE, mnmG, rsmG, yidD
Mixed, incl. Regulation of protein kinase A signaling, and Diacylglycerol kinase activity: AU385_13940, AU385_13945, thpR, AU385_20290, AU385_20300
Mixed, incl. Rhomboid family, and Metallocarboxypeptidase activity: AU385_01040, mgtE, AU385_15960, AU385_15965, AU385_15975, AU385_15980, AU385_15985, AU385_15995, AU385_16000, AU385_16005, AU385_16010
Mixed, incl. Metallocarboxypeptidase activity, and Sulfatase: AU385_15985, AU385_15995, AU385_16000, AU385_16005, AU385_16010
Mixed, incl. DNA integration, and Na+/H+ antiporter family: nhaC-2, AU385_16660, AU385_16665, AU385_16675, AU385_16680, xerD
Oxidative phosphorylation, and Deoxynucleoside kinase activity: AU385_03730, AU385_03735, cydD, cydC, qoxA, qoxB, qoxC, qoxD, AU385_05640, AU385_07210, AU385_07245, ctaF, AU385_09250, ctaD, coxB, ctaB, ctaA, AU385_10545, cyoE, AU385_11600, AU385_11665, AU385_14045, AU385_14050, AU385_15830, AU385_17145, AU385_17150, AU385_17155, AU385_19915, AU385_19920
Oxidoreductase activity, acting on a heme group of donors, and Cytochrome c: qoxA, qoxB, qoxC, qoxD, AU385_05640, ctaF, AU385_09250, ctaD, coxB, ctaB, ctaA, cyoE, AU385_11600, AU385_15830, AU385_17145, AU385_17150, AU385_17155
Oxidoreductase activity, acting on a heme group of donors, and Heme biosynthesis: qoxA, qoxB, qoxC, qoxD, ctaF, AU385_09250, ctaD, ctaB, ctaA, cyoE
Cytochrome-c oxidase activity: qoxA, ctaF, AU385_09250, ctaD, cyoE
Cytochrome c, and Rieske [2Fe-2S] domain: AU385_05640, coxB, AU385_11600, AU385_15830, AU385_17145, AU385_17150, AU385_17155
Cytochrome complex, and Oligopeptide transmembrane transport: AU385_03730, AU385_03735, cydD, cydC, AU385_19915, AU385_19920
Mixed, incl. Protein folding, and Proteolysis involved in protein catabolic process: AU385_02155, htpG, clpP, AU385_08300, codY, hslU, hslV, xerC, trmFO, AU385_09830, groL, groS, clpX, lon, engB, hrcA, grpE, dnaK, dnaJ, AU385_16765, AU385_19480
Mixed, incl. Cytochrome complex assembly, and Acetoin catabolic process: AU385_00010, AU385_05060, AU385_07250, AU385_07610, AU385_07615, AU385_09235, ctaG, AU385_09295, AU385_09315, AU385_09765, AU385_11405, AU385_14225, AU385_14810, AU385_16020, AU385_16370, resA, AU385_16860, ccsB, AU385_17015, AU385_17020, AU385_17140, AU385_19255, AU385_19460, AU385_19485, AU385_19500, AU385_19945, AU385_20400, AU385_20405, AU385_20410
Mixed, incl. Acetoin catabolic process, and YugN-like family: AU385_00010, AU385_05060, AU385_07250, AU385_07610, AU385_07615, AU385_09235, ctaG, AU385_09295, AU385_09315, AU385_11405, AU385_14225, AU385_16020, AU385_16370, AU385_17015, AU385_17020, AU385_17140, AU385_19255, AU385_19485, AU385_19945, AU385_20400, AU385_20405, AU385_20410
